Protein modification > acetylation > NatC N-terminal acetylase complex > catalytic component NAA30
Tripterygium wilfordii, MapMan bin assignment (PLAZA 5.0)

Identifier: 18.2.3.1
Parent bin: Protein modification > acetylation > NatC N-terminal acetylase complex

Genes assigned to this bin (1):
- TWI81G1088
